EMBL GEMs Pontibacillus yanchengensis Y32: Reactions with no subsystem
Organism: Pontibacillus yanchengensis Y32
22 reactions and 16 genes.

1. Alcohol dehydrogenase (propanol) (ALCD3), EC 1.1.1.202
   NAD+ + 1-Propanol <=> H+ + NADH + Propanal  (cytosol)
   Genes: WP_036815086.1

2. 3 hydroxyacyl CoA dehydratase  3 hydroxydodecanoyl CoA (ECOAH5_2)
   (S)-3-Hydroxydodecanoyl-CoA <=> H2O + Trans Dodec 2 enoyl CoA  (cytosol)
   Genes: WP_036816508.1 or WP_036822252.1

3. NAD(P)H-flavin oxidoreductase (FLDO), EC 1.5.1.39
   Reduced FMN + NADP+ => FMN + H+ + NADPH  (cytosol)
   Genes: WP_036818410.1

4. 3 hydroxyacyl CoA dehydrogenase  acetoacetyl CoA (HACD1_2)
   Acetoacetyl-CoA + H+ + NADH <=> NAD+ + S 3 Hydroxybutyryl CoA  (cytosol)
   Genes: WP_036815741.1 or WP_036819648.1

5. 3 hydroxyacyl CoA dehydratase  3 hydroxybutanoyl CoA (ECOAH1_2)
   S 3 Hydroxybutyryl CoA <=> Crotonoyl-CoA + H2O  (cytosol)
   Genes: WP_036816508.1 or WP_036822252.1

6. IMP cyclohydrolase (ICH), EC 3.5.4.10
   5-Formamido-1-(5-phospho-D-ribosyl)imidazole-4-carboxamide => H2O + IMP  (cytosol)
   Genes: WP_036823287.1

7. Acetohydroxy acid isomeroreductase (KARA1i), EC 1.1.1.86
   (S)-2-Acetolactate + H+ + NADPH => (R)-2,3-Dihydroxy-3-methylbutanoate + NADP+  (cytosol)
   Genes: WP_036819087.1

8. 3-ketoacyl-CoA thiolase (KAT2), EC 2.3.1.9
   3-Oxohexanoyl-CoA + CoA => Acetyl-CoA + Butanoyl-CoA  (cytosol)
   Genes: WP_036820179.1

9. Hydroxymethylglutaryl CoA synthase (ir) (HMGCOASi), EC 2.3.3.10
   Acetoacetyl-CoA + Acetyl-CoA + H2O => CoA + H+ + Hydroxymethylglutaryl CoA  (cytosol)

10. 3-ketoacyl-CoA thiolase (KAT3), EC 2.3.1.9
   3-Oxooctanoyl-CoA + CoA => Acetyl-CoA + Hexanoyl-CoA (n-C6:0CoA)  (cytosol)
   Genes: WP_036820179.1

11. 3-ketoacyl-CoA thiolase (KAT4), EC 2.3.1.9
   3-Oxodecanoyl-CoA + CoA => Acetyl-CoA + Octanoyl-CoA (n-C8:0CoA)  (cytosol)
   Genes: WP_036820179.1

12. 3-ketoacyl-CoA thiolase (KAT5), EC 2.3.1.9
   3-Oxododecanoyl-CoA + CoA => Acetyl-CoA + Decanoyl-CoA (n-C10:0CoA)  (cytosol)
   Genes: WP_036820179.1

13. 3-ketoacyl-CoA thiolase (KAT6), EC 2.3.1.9
   3-Oxotetradecanoyl-CoA + CoA => Acetyl-CoA + Dodecanoyl-CoA (n-C12:0CoA)  (cytosol)
   Genes: WP_036820179.1

14. 3-ketoacyl-CoA thiolase (KAT7), EC 2.3.1.9
   3-Oxohexadecanoyl-CoA + CoA => Acetyl-CoA + Tetradecanoyl-CoA (n-C14:0CoA)  (cytosol)
   Genes: WP_036820179.1

15. Phosphoglycerate kinase (PGK_1)
   3-Phospho-D-glyceroyl phosphate + ADP <=> 3-Phospho-D-glycerate + ATP  (cytosol)
   Genes: WP_036818919.1

16. Phosphoglycerate mutase (PGM_1), EC 5.4.2.12
   3-Phospho-D-glycerate <=> D-Glycerate 2-phosphate  (cytosol)
   Genes: WP_036817850.1 or WP_036818831.1

17. SCYSSL (SCYSSL_1)
   2 Reduced glutathione + S-Sulfo-L-cysteine <=> L-Cysteine + Oxidized glutathione + H+ + Sulfite  (cytosol)

18. O succinylhomoserine lyase  L cysteine (SHSL1_1)
   L-Cysteine + O-Succinyl-L-homoserine => H+ + Succinate + L Cystathionine  (cytosol)
   Genes: WP_036817969.1

19. Cystathionine g lyase (CYSTGL_1)
   H2O + L Cystathionine => 2-Oxobutanoate + L-Cysteine + Ammonium  (cytosol)
   Genes: WP_036815512.1

20. Biomass reaction (Growth)
   0.000215957 10-Formyltetrahydrofolate + 0.497466 L-Alanine + 0.000215957 S-Adenosyl-L-methionine + 0.286451 L-Arginine + 0.233442 L-Asparagine + 0.233442 L-Aspartate + 52.4155 ATP + 0.00504062 Calcium + 0.00504062 Chloride + 0.000557809 CoA + 9.68419e-05 Co2+ + 0.129292 CTP + 0.000686609 Cu2+ + 0.0886878 L-Cysteine + 0.0253397 DATP + 0.0261638 DCTP + 0.0261638 DGTP + 0.0253397 DTTP + 0.000215957 FAD + 0.00650293 Fe2+ + 0.00756142 Fe3+ + 0.254849 L-Glutamine + 0.254849 L-Glutamate + 0.59329 Glycine + 0.208303 GTP + 47.0666 H2O + 0.0917461 L-Histidine + 0.281354 L-Isoleucine + 0.189029 Potassium + 0.436303 L-Leucine + 0.332324 L-Lysine + 0.148832 L-Methionine + 0.00840103 Magnesium + 0.000215957 5,10-Methylenetetrahydrofolate + 0.000669178 Mn2+ + 9.68419e-05 Menaquinol 8 + 0.00177318 NAD+ + 0.000432883 NADP+ + 0.179414 L-Phenylalanine + 0.214074 L-Proline + 0.000215957 Pyridoxal 5'-phosphate + 0.000215957 Riboflavin + 0.208977 L-Serine + 0.004201 Sulfate + 0.000215957 5,6,7,8-Tetrahydrofolate + 0.000215957 Thiamine diphosphate + 0.245675 L-Threonine + 0.0550478 L-Tryptophan + 0.133541 L-Tyrosine + 0.0968419 Undecaprenyl-diphospho-N-acetylmuramoyl-(N-acetylglucosamine)-L-ala-D-glu-meso-2,6-diaminopimeloyl-D-ala-D-ala + 0.139553 UTP + 0.409798 L-Valine + 0.000330231 Zinc => 52.2462 ADP + 52.2462 H+ + 52.242 Phosphate + 0.749462 Diphosphate  (cytosol)

21. Cystathionine b lyase (CYSTL_1)
   H2O + L Cystathionine => L-Homocysteine + Ammonium + Pyruvate  (cytosol)
   Genes: WP_036817971.1

22. Cystathionine b synthase (CYSTS_2)
   L-Homocysteine + L-Serine => H2O + L Cystathionine  (cytosol)
   Genes: WP_036815513.1

Genes: WP_036815086.1, WP_036815512.1, WP_036817971.1, WP_036815513.1, WP_036816508.1, WP_036822252.1, WP_036818410.1, WP_036815741.1, WP_036819648.1, WP_036823287.1, WP_036819087.1, WP_036820179.1, WP_036818919.1, WP_036817850.1, WP_036818831.1, WP_036817969.1